Glycerolipid metabolism in Mus caroli

Class: Lipid metabolism. Proteins placed by automatic annotation (unreviewed entries).

Member: diacylglycerol kinase (ATP) (EC 2.7.1.107). Genes: Dgkk (A0A6P5P5Y9), Dgkd (A0A6P5PD28), Dgkh (A0A6P5QZL3), Dgkq (A0A6P7R814), Dgke (A0A6P7RJL0)
  a 1,2-diacyl-sn-glycerol + ATP = a 1,2-diacyl-sn-glycero-3-phosphate + ADP + H(+) [RHEA:10272]
  1,2-di-(9Z-octadecenoyl)-sn-glycerol + ATP = 1,2-di-(9Z-octadecenoyl)-sn-glycero-3-phosphate + ADP + H(+) [RHEA:40327]
Member: diacylglycerol kinase (ATP) (EC 2.7.1.107); acylglycerol kinase (EC 2.7.1.94); ceramide kinase (EC 2.7.1.138). Genes: Agk (A0A6P5PQB1)
  a 1,2-diacyl-sn-glycerol + ATP = a 1,2-diacyl-sn-glycero-3-phosphate + ADP + H(+) [RHEA:10272]
  1,2-di-(9Z-octadecenoyl)-sn-glycerol + ATP = 1,2-di-(9Z-octadecenoyl)-sn-glycero-3-phosphate + ADP + H(+) [RHEA:40327]
  a monoacylglycerol + ATP = a monoacyl-sn-glycero-3-phosphate + ADP + H(+) [RHEA:19293]
  a 1-acyl-sn-glycerol + ATP = a 1-acyl-sn-glycero-3-phosphate + ADP + H(+) [RHEA:33747]
  1-(5Z,8Z,11Z,14Z-eicosatetraenoyl)-sn-glycerol + ATP = 1-(5Z,8Z,11Z,14Z-eicosatetraenoyl)-sn-glycero-3-phosphate + ADP + H(+) [RHEA:43328]
  1-hexadecanoyl-sn-glycerol + ATP = 1-hexadecanoyl-sn-glycero-3-phosphate + ADP + H(+) [RHEA:43308]
  N-(hexanoyl)sphing-4-enine + ATP = N-hexanoylsphing-4-enine 1-phosphate + ADP + H(+) [RHEA:43312]
  2-(5Z,8Z,11Z,14Z-eicosatetraenoyl)-glycerol + ATP = 2-(5Z,8Z,11Z,14Z-eicosatetraenoyl)-sn-glycero-3-phosphate + ADP + H(+) [RHEA:43316]
  an N-acylsphing-4-enine + ATP = an N-acylsphing-4-enine 1-phosphate + ADP + H(+) [RHEA:17929]
  1-(9Z-octadecenoyl)-sn-glycerol + ATP = 1-(9Z-octadecenoyl)-sn-glycero-3-phosphate + ADP + H(+) [RHEA:41079]
  a 2-acylglycerol + ATP = a 2-acyl-sn-glycerol 3-phosphate + ADP + H(+) [RHEA:39847]
Member: diacylglycerol kinase (ATP) (EC 2.7.1.107). Genes: Dgki (A0A6P7R0D2)
  a 1,2-diacyl-sn-glycerol + ATP = a 1,2-diacyl-sn-glycero-3-phosphate + ADP + H(+) [RHEA:10272]
  1,2-di-(9Z-octadecenoyl)-sn-glycerol + ATP = 1,2-di-(9Z-octadecenoyl)-sn-glycero-3-phosphate + ADP + H(+) [RHEA:40327]
  1-octadecanoyl-2-(5Z,8Z,11Z,14Z-eicosatetraenoyl)-sn-glycerol + ATP = 1-octadecanoyl-2-(5Z,8Z,11Z,14Z-eicosatetraenoyl)-sn-glycero-3-phosphate + ADP + H(+) [RHEA:40323]
  1-octadecanoyl-2-(9Z,12Z)-octadecadienoyl-sn-glycerol + ATP = 1-octadecanoyl-2-(9Z,12Z-octadecadienoyl)-sn-glycero-3-phosphate + ADP + H(+) [RHEA:40339]
Member: diacylglycerol kinase (ATP) (EC 2.7.1.107); alkylglycerol kinase (EC 2.7.1.93). Genes: Dgkq (A0A6P5PRF7)
  a 1,2-diacyl-sn-glycerol + ATP = a 1,2-diacyl-sn-glycero-3-phosphate + ADP + H(+) [RHEA:10272]
  1,2-di-(9Z-octadecenoyl)-sn-glycerol + ATP = 1,2-di-(9Z-octadecenoyl)-sn-glycero-3-phosphate + ADP + H(+) [RHEA:40327]
  1-octadecanoyl-2-(5Z,8Z,11Z,14Z-eicosatetraenoyl)-sn-glycerol + ATP = 1-octadecanoyl-2-(5Z,8Z,11Z,14Z-eicosatetraenoyl)-sn-glycero-3-phosphate + ADP + H(+) [RHEA:40323]
  1-O-hexadecyl-2-acetyl-sn-glycerol + ATP = 1-O-hexadecyl-2-acetyl-sn-glycero-3-phosphate + ADP + H(+) [RHEA:41676]
  1-O-hexadecyl-sn-glycerol + ATP = 1-O-hexadecyl-sn-glycero-3-phosphate + ADP + H(+) [RHEA:41672]
  1-O-alkyl-2-acyl-sn-glycerol + ATP = 1-O-alkyl-2-acyl-sn-glycero-3-phosphate + ADP + H(+) [RHEA:44072]
  a 1-O-alkyl-sn-glycerol + ATP = a 1-O-alkyl-sn-glycero-3-phosphate + ADP + H(+) [RHEA:16937]
Member: diacylglycerol kinase (ATP) (EC 2.7.1.107); alkylglycerol kinase (EC 2.7.1.93). Genes: Dgka (A0A6P5QK41)
  a 1,2-diacyl-sn-glycerol + ATP = a 1,2-diacyl-sn-glycero-3-phosphate + ADP + H(+) [RHEA:10272]
  1,2-di-(9Z-octadecenoyl)-sn-glycerol + ATP = 1,2-di-(9Z-octadecenoyl)-sn-glycero-3-phosphate + ADP + H(+) [RHEA:40327]
  1-octadecanoyl-2-(5Z,8Z,11Z,14Z-eicosatetraenoyl)-sn-glycerol + ATP = 1-octadecanoyl-2-(5Z,8Z,11Z,14Z-eicosatetraenoyl)-sn-glycero-3-phosphate + ADP + H(+) [RHEA:40323]
  1,2-didecanoyl-sn-glycerol + ATP = 1,2-didecanoyl-sn-glycero-3-phosphate + ADP + H(+) [RHEA:43428]
  a 1-O-alkyl-sn-glycerol + ATP = a 1-O-alkyl-sn-glycero-3-phosphate + ADP + H(+) [RHEA:16937]
  1-O-hexadecyl-2-acetyl-sn-glycerol + ATP = 1-O-hexadecyl-2-acetyl-sn-glycero-3-phosphate + ADP + H(+) [RHEA:41676]
  1-O-hexadecyl-sn-glycerol + ATP = 1-O-hexadecyl-sn-glycero-3-phosphate + ADP + H(+) [RHEA:41672]
  1-O-alkyl-2-acyl-sn-glycerol + ATP = 1-O-alkyl-2-acyl-sn-glycero-3-phosphate + ADP + H(+) [RHEA:44072]
  1-O-hexadecyl-2-(5Z,8Z,11Z,14Z-eicosatetraenoyl)-sn-glycerol + ATP = 1-O-hexadecyl-2-(5Z,8Z,11Z,14Z-eicosatetraenoyl)-sn-glycero-3-phosphate + ADP + H(+) [RHEA:40403]
  1-hexadecanoyl-2-(9Z-octadecenoyl)-sn-glycerol + ATP = 1-hexadecanoyl-2-(9Z-octadecenoyl)-sn-glycero-3-phosphate + ADP + H(+) [RHEA:43416]
  1-O-hexadecyl-2-(9Z-octadecenoyl)-sn-glycerol + ATP = 1-O-hexadecyl-2-(9Z-octadecenoyl)-sn-glycero-3-phosphate + ADP + H(+) [RHEA:40407]
  2-(9Z-octadecenoyl)-glycerol + ATP = 2-(9Z-octadecenoyl)-sn-glycero-3-phosphate + ADP + H(+) [RHEA:63328]
  1,2-dihexadecanoyl-sn-glycerol + ATP = 1,2-dihexadecanoyl-sn-glycero-3-phosphate + ADP + H(+) [RHEA:63324]
Member: diacylglycerol kinase (ATP) (EC 2.7.1.107). Genes: Dgkb (A0A6P5QYB6)
  a 1,2-diacyl-sn-glycerol + ATP = a 1,2-diacyl-sn-glycero-3-phosphate + ADP + H(+) [RHEA:10272]
  1,2-di-(9Z-octadecenoyl)-sn-glycerol + ATP = 1,2-di-(9Z-octadecenoyl)-sn-glycero-3-phosphate + ADP + H(+) [RHEA:40327]
  1-octadecanoyl-2-(5Z,8Z,11Z,14Z-eicosatetraenoyl)-sn-glycerol + ATP = 1-octadecanoyl-2-(5Z,8Z,11Z,14Z-eicosatetraenoyl)-sn-glycero-3-phosphate + ADP + H(+) [RHEA:40323]
  1,2-didecanoyl-sn-glycerol + ATP = 1,2-didecanoyl-sn-glycero-3-phosphate + ADP + H(+) [RHEA:43428]
  1-octadecanoyl-2-(9Z,12Z)-octadecadienoyl-sn-glycerol + ATP = 1-octadecanoyl-2-(9Z,12Z-octadecadienoyl)-sn-glycero-3-phosphate + ADP + H(+) [RHEA:40339]
Member: diacylglycerol kinase (ATP) (EC 2.7.1.107); alkylglycerol kinase (EC 2.7.1.93). Genes: Dgkz (A0A6P5PDK8)
  a 1,2-diacyl-sn-glycerol + ATP = a 1,2-diacyl-sn-glycero-3-phosphate + ADP + H(+) [RHEA:10272]
  1,2-di-(9Z-octadecenoyl)-sn-glycerol + ATP = 1,2-di-(9Z-octadecenoyl)-sn-glycero-3-phosphate + ADP + H(+) [RHEA:40327]
  1-octadecanoyl-2-(5Z,8Z,11Z,14Z-eicosatetraenoyl)-sn-glycerol + ATP = 1-octadecanoyl-2-(5Z,8Z,11Z,14Z-eicosatetraenoyl)-sn-glycero-3-phosphate + ADP + H(+) [RHEA:40323]
  1,2-didecanoyl-sn-glycerol + ATP = 1,2-didecanoyl-sn-glycero-3-phosphate + ADP + H(+) [RHEA:43428]
  1-O-hexadecyl-2-acetyl-sn-glycerol + ATP = 1-O-hexadecyl-2-acetyl-sn-glycero-3-phosphate + ADP + H(+) [RHEA:41676]
  a 1-O-alkyl-sn-glycerol + ATP = a 1-O-alkyl-sn-glycero-3-phosphate + ADP + H(+) [RHEA:16937]
  1-O-hexadecyl-sn-glycerol + ATP = 1-O-hexadecyl-sn-glycero-3-phosphate + ADP + H(+) [RHEA:41672]
  1-O-alkyl-2-acyl-sn-glycerol + ATP = 1-O-alkyl-2-acyl-sn-glycero-3-phosphate + ADP + H(+) [RHEA:44072]
  1-O-hexadecyl-2-(9Z-octadecenoyl)-sn-glycerol + ATP = 1-O-hexadecyl-2-(9Z-octadecenoyl)-sn-glycero-3-phosphate + ADP + H(+) [RHEA:40407]
  1-O-hexadecyl-2-(5Z,8Z,11Z,14Z-eicosatetraenoyl)-sn-glycerol + ATP = 1-O-hexadecyl-2-(5Z,8Z,11Z,14Z-eicosatetraenoyl)-sn-glycero-3-phosphate + ADP + H(+) [RHEA:40403]
  1-hexadecanoyl-2-(9Z-octadecenoyl)-sn-glycerol + ATP = 1-hexadecanoyl-2-(9Z-octadecenoyl)-sn-glycero-3-phosphate + ADP + H(+) [RHEA:43416]
  1-eicosanoyl-2-(5Z,8Z,11Z,14Z)-eicosatetraenoyl-sn-glycerol + ATP = 1-eicosanoyl-2-(5Z,8Z,11Z,14Z)-eicosatetraenoyl-sn-glycero-3-phosphate + ADP + H(+) [RHEA:40331]
  1,2-di-(5Z,8Z,11Z,14Z)-eicosatetraenoyl-sn-glycerol + ATP = 1,2-di-(5Z,8Z,11Z,14Z)-eicosatetraenoyl-sn-glycero-3-phosphate + ADP + H(+) [RHEA:40351]
  1-hexadecanoyl-2-(5Z,8Z,11Z,14Z-eicosatetraenoyl)-sn-glycerol + ATP = 1-hexadecanoyl-2-(5Z,8Z,11Z,14Z-eicosatetraenoyl)-sn-glycero-3-phosphate + ADP + H(+) [RHEA:40335]
  1,2-ditetradecanoyl-sn-glycerol + ATP = 1,2-ditetradecanoyl-sn-glycero-3-phosphate + ADP + H(+) [RHEA:43444]
  1-(9Z-octadecenoyl)-2-hexadecanoyl-sn-glycerol + ATP = 1-(9Z)-octadecenoyl-2-hexadecanoyl-sn-glycero-3-phosphate + ADP + H(+) [RHEA:43420]
  1-octadecanoyl-2-(9Z-octadecenoyl)-sn-glycerol + ATP = 1-octadecanoyl-2-(9Z-octadecenoyl)-sn-glycero-3-phosphate + ADP + H(+) [RHEA:43424]
  1-octadecanoyl-2-(4Z,7Z,10Z,13Z,16Z,19Z-docosahexaenoyl)-sn-glycerol + ATP = 1-octadecanoyl-2-(4Z,7Z,10Z,13Z,16Z,19Z-docosahexaenoyl)-sn-glycero-3-phosphate + ADP + H(+) [RHEA:40359]
Member: diacylglycerol kinase (ATP) (EC 2.7.1.107); alkylglycerol kinase (EC 2.7.1.93). Genes: Dgkz (A0A6P5PBV2)
  a 1,2-diacyl-sn-glycerol + ATP = a 1,2-diacyl-sn-glycero-3-phosphate + ADP + H(+) [RHEA:10272]
  1,2-di-(9Z-octadecenoyl)-sn-glycerol + ATP = 1,2-di-(9Z-octadecenoyl)-sn-glycero-3-phosphate + ADP + H(+) [RHEA:40327]
  1-octadecanoyl-2-(5Z,8Z,11Z,14Z-eicosatetraenoyl)-sn-glycerol + ATP = 1-octadecanoyl-2-(5Z,8Z,11Z,14Z-eicosatetraenoyl)-sn-glycero-3-phosphate + ADP + H(+) [RHEA:40323]
  1,2-didecanoyl-sn-glycerol + ATP = 1,2-didecanoyl-sn-glycero-3-phosphate + ADP + H(+) [RHEA:43428]
  1-O-alkyl-2-acyl-sn-glycerol + ATP = 1-O-alkyl-2-acyl-sn-glycero-3-phosphate + ADP + H(+) [RHEA:44072]
  1-O-hexadecyl-sn-glycerol + ATP = 1-O-hexadecyl-sn-glycero-3-phosphate + ADP + H(+) [RHEA:41672]
  a 1-O-alkyl-sn-glycerol + ATP = a 1-O-alkyl-sn-glycero-3-phosphate + ADP + H(+) [RHEA:16937]
  1-O-hexadecyl-2-acetyl-sn-glycerol + ATP = 1-O-hexadecyl-2-acetyl-sn-glycero-3-phosphate + ADP + H(+) [RHEA:41676]
  1-O-hexadecyl-2-(9Z-octadecenoyl)-sn-glycerol + ATP = 1-O-hexadecyl-2-(9Z-octadecenoyl)-sn-glycero-3-phosphate + ADP + H(+) [RHEA:40407]
  1-O-hexadecyl-2-(5Z,8Z,11Z,14Z-eicosatetraenoyl)-sn-glycerol + ATP = 1-O-hexadecyl-2-(5Z,8Z,11Z,14Z-eicosatetraenoyl)-sn-glycero-3-phosphate + ADP + H(+) [RHEA:40403]
  1-hexadecanoyl-2-(9Z-octadecenoyl)-sn-glycerol + ATP = 1-hexadecanoyl-2-(9Z-octadecenoyl)-sn-glycero-3-phosphate + ADP + H(+) [RHEA:43416]
  1,2-di-(5Z,8Z,11Z,14Z)-eicosatetraenoyl-sn-glycerol + ATP = 1,2-di-(5Z,8Z,11Z,14Z)-eicosatetraenoyl-sn-glycero-3-phosphate + ADP + H(+) [RHEA:40351]
  1-eicosanoyl-2-(5Z,8Z,11Z,14Z)-eicosatetraenoyl-sn-glycerol + ATP = 1-eicosanoyl-2-(5Z,8Z,11Z,14Z)-eicosatetraenoyl-sn-glycero-3-phosphate + ADP + H(+) [RHEA:40331]
  1-hexadecanoyl-2-(5Z,8Z,11Z,14Z-eicosatetraenoyl)-sn-glycerol + ATP = 1-hexadecanoyl-2-(5Z,8Z,11Z,14Z-eicosatetraenoyl)-sn-glycero-3-phosphate + ADP + H(+) [RHEA:40335]
  1-(9Z-octadecenoyl)-2-hexadecanoyl-sn-glycerol + ATP = 1-(9Z)-octadecenoyl-2-hexadecanoyl-sn-glycero-3-phosphate + ADP + H(+) [RHEA:43420]
  1-octadecanoyl-2-(9Z-octadecenoyl)-sn-glycerol + ATP = 1-octadecanoyl-2-(9Z-octadecenoyl)-sn-glycero-3-phosphate + ADP + H(+) [RHEA:43424]
  1-octadecanoyl-2-(4Z,7Z,10Z,13Z,16Z,19Z-docosahexaenoyl)-sn-glycerol + ATP = 1-octadecanoyl-2-(4Z,7Z,10Z,13Z,16Z,19Z-docosahexaenoyl)-sn-glycero-3-phosphate + ADP + H(+) [RHEA:40359]
  1,2-ditetradecanoyl-sn-glycerol + ATP = 1,2-ditetradecanoyl-sn-glycero-3-phosphate + ADP + H(+) [RHEA:43444]
Member: retinol O-fatty-acyltransferase (EC 2.3.1.76); diacylglycerol O-acyltransferase (EC 2.3.1.20). Genes: Dgat1 (A0A6P5R8M3)
  all-trans-retinol + hexadecanoyl-CoA = all-trans-retinyl hexadecanoate + CoA [RHEA:38175]
  all-trans-retinol + an acyl-CoA = an all-trans-retinyl ester + CoA [RHEA:11488]
  1,3-di-(9Z-octadecenoyl)-glycerol + (9Z)-octadecenoyl-CoA = 1,2,3-tri-(9Z-octadecenoyl)-glycerol + CoA [RHEA:38435]
  hexadecan-1-ol + hexadecanoyl-CoA = hexadecyl hexadecanoate + CoA [RHEA:38167]
  2-(9Z-octadecenoyl)-glycerol + (9Z)-octadecenoyl-CoA = 1,2-di-(9Z-octadecenoyl)-sn-glycerol + CoA [RHEA:37911]
  1-(9Z-octadecenoyl)-glycerol + (9Z)-octadecenoyl-CoA = 1,2-di-(9Z-octadecenoyl)-glycerol + CoA [RHEA:37915]
  1-O-(9Z-octadecyl)-3-(9Z-octadecenoyl)-glycerol + (9Z)-octadecenoyl-CoA = 1-O-(9Z-octadecenyl)-2,3-di-(9Z-octadecenoyl)glycerol + CoA [RHEA:55344]
  2,3-di-(9Z)-octadecenoyl-sn-glycerol + (9Z)-octadecenoyl-CoA = 1,2,3-tri-(9Z-octadecenoyl)-glycerol + CoA [RHEA:38439]
  1-octadecanoyl-2-(5Z,8Z,11Z,14Z-eicosatetraenoyl)-sn-glycerol + (9Z)-octadecenoyl-CoA = 1-octadecanoyl-2-(5Z,8Z,11Z,14Z)-eicosatetraenoyl-3-(9Z)-octadecenoyl-sn-glycerol + CoA [RHEA:38307]
  an acyl-CoA + a 1,2-diacyl-sn-glycerol = a triacyl-sn-glycerol + CoA [RHEA:10868]
  hexadecane-1,2-diol + 2 hexadecanoyl-CoA = 1,2-O,O-dihexadecanoyl-1,2-hexadecanediol + 2 CoA [RHEA:38211]
  13-cis-retinol + hexadecanoyl-CoA = 13-cis-retinyl hexadecanoate + CoA [RHEA:55296]
  hexadecane-1,2-diol + hexadecanoyl-CoA = 2-hydroxyhexadecyl hexadecanoate + CoA [RHEA:38171]
  1,2-di-(9Z-octadecenoyl)-sn-glycerol + (9Z)-octadecenoyl-CoA = 1,2,3-tri-(9Z-octadecenoyl)-glycerol + CoA [RHEA:38219]
  1,2-di-(9Z-octadecenoyl)-glycerol + (9Z)-octadecenoate + H(+) = 1,2,3-tri-(9Z-octadecenoyl)-glycerol + H2O [RHEA:38379]
  1-O-(9Z-octadecenyl)-glycerol + (9Z)-octadecenoyl-CoA = 1-O-(9Z-octadecyl)-3-(9Z-octadecenoyl)-glycerol + CoA [RHEA:55340]
  1,2-di-(9Z-octadecenoyl)-sn-glycerol + hexadecanoyl-CoA = 1,2-di-(9Z)-octadecenoyl-3-hexadecanoyl-sn-glycerol + CoA [RHEA:38163]
  2-(9Z-octadecenoyl)-glycerol + hexadecanoyl-CoA = 1-hexadecanoyl-2-(9Z-octadecenoyl)-sn-glycerol + CoA [RHEA:38071]
Member: diacylglycerol kinase (ATP) (EC 2.7.1.107). Genes: Dgkk (A0A6P5P605), Dgkd (A0A6P5P8P6), Dgkh (A0A6P5QSW0)
  1,2-di-(9Z-octadecenoyl)-sn-glycerol + ATP = 1,2-di-(9Z-octadecenoyl)-sn-glycero-3-phosphate + ADP + H(+) [RHEA:40327]
  a 1,2-diacyl-sn-glycerol + ATP = a 1,2-diacyl-sn-glycero-3-phosphate + ADP + H(+) [RHEA:10272]
Member: diacylglycerol kinase (ATP) (EC 2.7.1.107). Genes: Dgki (A0A6P5PX09)
  1,2-di-(9Z-octadecenoyl)-sn-glycerol + ATP = 1,2-di-(9Z-octadecenoyl)-sn-glycero-3-phosphate + ADP + H(+) [RHEA:40327]
  a 1,2-diacyl-sn-glycerol + ATP = a 1,2-diacyl-sn-glycero-3-phosphate + ADP + H(+) [RHEA:10272]
  1-octadecanoyl-2-(5Z,8Z,11Z,14Z-eicosatetraenoyl)-sn-glycerol + ATP = 1-octadecanoyl-2-(5Z,8Z,11Z,14Z-eicosatetraenoyl)-sn-glycero-3-phosphate + ADP + H(+) [RHEA:40323]
Member: diacylglycerol kinase (ATP) (EC 2.7.1.107). Genes: Dgki (A0A6P5PVB7)
  1,2-di-(9Z-octadecenoyl)-sn-glycerol + ATP = 1,2-di-(9Z-octadecenoyl)-sn-glycero-3-phosphate + ADP + H(+) [RHEA:40327]
  a 1,2-diacyl-sn-glycerol + ATP = a 1,2-diacyl-sn-glycero-3-phosphate + ADP + H(+) [RHEA:10272]
  1-octadecanoyl-2-(5Z,8Z,11Z,14Z-eicosatetraenoyl)-sn-glycerol + ATP = 1-octadecanoyl-2-(5Z,8Z,11Z,14Z-eicosatetraenoyl)-sn-glycero-3-phosphate + ADP + H(+) [RHEA:40323]
  1-octadecanoyl-2-(9Z,12Z)-octadecadienoyl-sn-glycerol + ATP = 1-octadecanoyl-2-(9Z,12Z-octadecadienoyl)-sn-glycero-3-phosphate + ADP + H(+) [RHEA:40339]
Member: diacylglycerol kinase (ATP) (EC 2.7.1.107). Genes: Dgke (A0A6P5QX88)
  1,2-di-(9Z-octadecenoyl)-sn-glycerol + ATP = 1,2-di-(9Z-octadecenoyl)-sn-glycero-3-phosphate + ADP + H(+) [RHEA:40327]
  a 1,2-diacyl-sn-glycerol + ATP = a 1,2-diacyl-sn-glycero-3-phosphate + ADP + H(+) [RHEA:10272]
  1-octadecanoyl-2-(5Z,8Z,11Z,14Z-eicosatetraenoyl)-sn-glycerol + ATP = 1-octadecanoyl-2-(5Z,8Z,11Z,14Z-eicosatetraenoyl)-sn-glycero-3-phosphate + ADP + H(+) [RHEA:40323]
  1-octadecanoyl-2-(9Z,12Z)-octadecadienoyl-sn-glycerol + ATP = 1-octadecanoyl-2-(9Z,12Z-octadecadienoyl)-sn-glycero-3-phosphate + ADP + H(+) [RHEA:40339]
  1-eicosanoyl-2-(5Z,8Z,11Z,14Z)-eicosatetraenoyl-sn-glycerol + ATP = 1-eicosanoyl-2-(5Z,8Z,11Z,14Z)-eicosatetraenoyl-sn-glycero-3-phosphate + ADP + H(+) [RHEA:40331]
  1,2-di-(5Z,8Z,11Z,14Z)-eicosatetraenoyl-sn-glycerol + ATP = 1,2-di-(5Z,8Z,11Z,14Z)-eicosatetraenoyl-sn-glycero-3-phosphate + ADP + H(+) [RHEA:40351]
  1-hexadecanoyl-2-(5Z,8Z,11Z,14Z-eicosatetraenoyl)-sn-glycerol + ATP = 1-hexadecanoyl-2-(5Z,8Z,11Z,14Z-eicosatetraenoyl)-sn-glycero-3-phosphate + ADP + H(+) [RHEA:40335]
  1,2-di-(9Z,12Z-octadecadienoyl)-sn-glycerol + ATP = 1,2-di-(9Z,12Z-octadecadienoyl)-sn-glycero-3-phosphate + ADP + H(+) [RHEA:40355]
Member: diacylglycerol kinase (ATP) (EC 2.7.1.107). Genes: Dgkg (A0A6P5R608), Dgkb (A0A6P7RJ59)
  1,2-di-(9Z-octadecenoyl)-sn-glycerol + ATP = 1,2-di-(9Z-octadecenoyl)-sn-glycero-3-phosphate + ADP + H(+) [RHEA:40327]
  a 1,2-diacyl-sn-glycerol + ATP = a 1,2-diacyl-sn-glycero-3-phosphate + ADP + H(+) [RHEA:10272]
  1-octadecanoyl-2-(5Z,8Z,11Z,14Z-eicosatetraenoyl)-sn-glycerol + ATP = 1-octadecanoyl-2-(5Z,8Z,11Z,14Z-eicosatetraenoyl)-sn-glycero-3-phosphate + ADP + H(+) [RHEA:40323]
  1,2-didecanoyl-sn-glycerol + ATP = 1,2-didecanoyl-sn-glycero-3-phosphate + ADP + H(+) [RHEA:43428]
Member: diacylglycerol kinase (ATP) (EC 2.7.1.107); alkylglycerol kinase (EC 2.7.1.93). Genes: Dgkz (A0A6P5PE53)
  1,2-di-(9Z-octadecenoyl)-sn-glycerol + ATP = 1,2-di-(9Z-octadecenoyl)-sn-glycero-3-phosphate + ADP + H(+) [RHEA:40327]
  a 1,2-diacyl-sn-glycerol + ATP = a 1,2-diacyl-sn-glycero-3-phosphate + ADP + H(+) [RHEA:10272]
  1-octadecanoyl-2-(5Z,8Z,11Z,14Z-eicosatetraenoyl)-sn-glycerol + ATP = 1-octadecanoyl-2-(5Z,8Z,11Z,14Z-eicosatetraenoyl)-sn-glycero-3-phosphate + ADP + H(+) [RHEA:40323]
  1,2-didecanoyl-sn-glycerol + ATP = 1,2-didecanoyl-sn-glycero-3-phosphate + ADP + H(+) [RHEA:43428]
  a 1-O-alkyl-sn-glycerol + ATP = a 1-O-alkyl-sn-glycero-3-phosphate + ADP + H(+) [RHEA:16937]
  1-O-hexadecyl-2-acetyl-sn-glycerol + ATP = 1-O-hexadecyl-2-acetyl-sn-glycero-3-phosphate + ADP + H(+) [RHEA:41676]
  1-O-alkyl-2-acyl-sn-glycerol + ATP = 1-O-alkyl-2-acyl-sn-glycero-3-phosphate + ADP + H(+) [RHEA:44072]
  1-O-hexadecyl-sn-glycerol + ATP = 1-O-hexadecyl-sn-glycero-3-phosphate + ADP + H(+) [RHEA:41672]
  1-O-hexadecyl-2-(9Z-octadecenoyl)-sn-glycerol + ATP = 1-O-hexadecyl-2-(9Z-octadecenoyl)-sn-glycero-3-phosphate + ADP + H(+) [RHEA:40407]
  1-O-hexadecyl-2-(5Z,8Z,11Z,14Z-eicosatetraenoyl)-sn-glycerol + ATP = 1-O-hexadecyl-2-(5Z,8Z,11Z,14Z-eicosatetraenoyl)-sn-glycero-3-phosphate + ADP + H(+) [RHEA:40403]
  1-hexadecanoyl-2-(9Z-octadecenoyl)-sn-glycerol + ATP = 1-hexadecanoyl-2-(9Z-octadecenoyl)-sn-glycero-3-phosphate + ADP + H(+) [RHEA:43416]
  1,2-di-(5Z,8Z,11Z,14Z)-eicosatetraenoyl-sn-glycerol + ATP = 1,2-di-(5Z,8Z,11Z,14Z)-eicosatetraenoyl-sn-glycero-3-phosphate + ADP + H(+) [RHEA:40351]
  1-hexadecanoyl-2-(5Z,8Z,11Z,14Z-eicosatetraenoyl)-sn-glycerol + ATP = 1-hexadecanoyl-2-(5Z,8Z,11Z,14Z-eicosatetraenoyl)-sn-glycero-3-phosphate + ADP + H(+) [RHEA:40335]
  1-eicosanoyl-2-(5Z,8Z,11Z,14Z)-eicosatetraenoyl-sn-glycerol + ATP = 1-eicosanoyl-2-(5Z,8Z,11Z,14Z)-eicosatetraenoyl-sn-glycero-3-phosphate + ADP + H(+) [RHEA:40331]
  1-octadecanoyl-2-(4Z,7Z,10Z,13Z,16Z,19Z-docosahexaenoyl)-sn-glycerol + ATP = 1-octadecanoyl-2-(4Z,7Z,10Z,13Z,16Z,19Z-docosahexaenoyl)-sn-glycero-3-phosphate + ADP + H(+) [RHEA:40359]
  1-octadecanoyl-2-(9Z-octadecenoyl)-sn-glycerol + ATP = 1-octadecanoyl-2-(9Z-octadecenoyl)-sn-glycero-3-phosphate + ADP + H(+) [RHEA:43424]
  1,2-ditetradecanoyl-sn-glycerol + ATP = 1,2-ditetradecanoyl-sn-glycero-3-phosphate + ADP + H(+) [RHEA:43444]
  1-(9Z-octadecenoyl)-2-hexadecanoyl-sn-glycerol + ATP = 1-(9Z)-octadecenoyl-2-hexadecanoyl-sn-glycero-3-phosphate + ADP + H(+) [RHEA:43420]
Member: diacylglycerol kinase (ATP) (EC 2.7.1.107); alkylglycerol kinase (EC 2.7.1.93). Genes: Dgka (A0A6P5QR59)
  1,2-di-(9Z-octadecenoyl)-sn-glycerol + ATP = 1,2-di-(9Z-octadecenoyl)-sn-glycero-3-phosphate + ADP + H(+) [RHEA:40327]
  a 1,2-diacyl-sn-glycerol + ATP = a 1,2-diacyl-sn-glycero-3-phosphate + ADP + H(+) [RHEA:10272]
  1-octadecanoyl-2-(5Z,8Z,11Z,14Z-eicosatetraenoyl)-sn-glycerol + ATP = 1-octadecanoyl-2-(5Z,8Z,11Z,14Z-eicosatetraenoyl)-sn-glycero-3-phosphate + ADP + H(+) [RHEA:40323]
  1,2-didecanoyl-sn-glycerol + ATP = 1,2-didecanoyl-sn-glycero-3-phosphate + ADP + H(+) [RHEA:43428]
  a 1-O-alkyl-sn-glycerol + ATP = a 1-O-alkyl-sn-glycero-3-phosphate + ADP + H(+) [RHEA:16937]
  1-O-alkyl-2-acyl-sn-glycerol + ATP = 1-O-alkyl-2-acyl-sn-glycero-3-phosphate + ADP + H(+) [RHEA:44072]
  1-O-hexadecyl-sn-glycerol + ATP = 1-O-hexadecyl-sn-glycero-3-phosphate + ADP + H(+) [RHEA:41672]
  1-O-hexadecyl-2-acetyl-sn-glycerol + ATP = 1-O-hexadecyl-2-acetyl-sn-glycero-3-phosphate + ADP + H(+) [RHEA:41676]
  1-O-hexadecyl-2-(5Z,8Z,11Z,14Z-eicosatetraenoyl)-sn-glycerol + ATP = 1-O-hexadecyl-2-(5Z,8Z,11Z,14Z-eicosatetraenoyl)-sn-glycero-3-phosphate + ADP + H(+) [RHEA:40403]
  1-hexadecanoyl-2-(9Z-octadecenoyl)-sn-glycerol + ATP = 1-hexadecanoyl-2-(9Z-octadecenoyl)-sn-glycero-3-phosphate + ADP + H(+) [RHEA:43416]
  1-O-hexadecyl-2-(9Z-octadecenoyl)-sn-glycerol + ATP = 1-O-hexadecyl-2-(9Z-octadecenoyl)-sn-glycero-3-phosphate + ADP + H(+) [RHEA:40407]
  1,2-dihexadecanoyl-sn-glycerol + ATP = 1,2-dihexadecanoyl-sn-glycero-3-phosphate + ADP + H(+) [RHEA:63324]
  2-(9Z-octadecenoyl)-glycerol + ATP = 2-(9Z-octadecenoyl)-sn-glycero-3-phosphate + ADP + H(+) [RHEA:63328]
Member: diacylglycerol kinase (ATP) (EC 2.7.1.107). Genes: Dgkb (A0A6P5QSW4), Dgkg (A0A6P5R8Z9)
  1,2-di-(9Z-octadecenoyl)-sn-glycerol + ATP = 1,2-di-(9Z-octadecenoyl)-sn-glycero-3-phosphate + ADP + H(+) [RHEA:40327]
  a 1,2-diacyl-sn-glycerol + ATP = a 1,2-diacyl-sn-glycero-3-phosphate + ADP + H(+) [RHEA:10272]
  1-octadecanoyl-2-(5Z,8Z,11Z,14Z-eicosatetraenoyl)-sn-glycerol + ATP = 1-octadecanoyl-2-(5Z,8Z,11Z,14Z-eicosatetraenoyl)-sn-glycero-3-phosphate + ADP + H(+) [RHEA:40323]
  1,2-didecanoyl-sn-glycerol + ATP = 1,2-didecanoyl-sn-glycero-3-phosphate + ADP + H(+) [RHEA:43428]
  1-octadecanoyl-2-(9Z,12Z)-octadecadienoyl-sn-glycerol + ATP = 1-octadecanoyl-2-(9Z,12Z-octadecadienoyl)-sn-glycero-3-phosphate + ADP + H(+) [RHEA:40339]
Member: diacylglycerol kinase (ATP) (EC 2.7.1.107); alkylglycerol kinase (EC 2.7.1.93). Genes: Dgka (A0A6P5QJX0)
  1,2-di-(9Z-octadecenoyl)-sn-glycerol + ATP = 1,2-di-(9Z-octadecenoyl)-sn-glycero-3-phosphate + ADP + H(+) [RHEA:40327]
  a 1,2-diacyl-sn-glycerol + ATP = a 1,2-diacyl-sn-glycero-3-phosphate + ADP + H(+) [RHEA:10272]
  1-octadecanoyl-2-(5Z,8Z,11Z,14Z-eicosatetraenoyl)-sn-glycerol + ATP = 1-octadecanoyl-2-(5Z,8Z,11Z,14Z-eicosatetraenoyl)-sn-glycero-3-phosphate + ADP + H(+) [RHEA:40323]
  1,2-didecanoyl-sn-glycerol + ATP = 1,2-didecanoyl-sn-glycero-3-phosphate + ADP + H(+) [RHEA:43428]
  1-O-hexadecyl-sn-glycerol + ATP = 1-O-hexadecyl-sn-glycero-3-phosphate + ADP + H(+) [RHEA:41672]
  1-O-hexadecyl-2-acetyl-sn-glycerol + ATP = 1-O-hexadecyl-2-acetyl-sn-glycero-3-phosphate + ADP + H(+) [RHEA:41676]
  a 1-O-alkyl-sn-glycerol + ATP = a 1-O-alkyl-sn-glycero-3-phosphate + ADP + H(+) [RHEA:16937]
  1-O-alkyl-2-acyl-sn-glycerol + ATP = 1-O-alkyl-2-acyl-sn-glycero-3-phosphate + ADP + H(+) [RHEA:44072]
  1-O-hexadecyl-2-(9Z-octadecenoyl)-sn-glycerol + ATP = 1-O-hexadecyl-2-(9Z-octadecenoyl)-sn-glycero-3-phosphate + ADP + H(+) [RHEA:40407]
  1-O-hexadecyl-2-(5Z,8Z,11Z,14Z-eicosatetraenoyl)-sn-glycerol + ATP = 1-O-hexadecyl-2-(5Z,8Z,11Z,14Z-eicosatetraenoyl)-sn-glycero-3-phosphate + ADP + H(+) [RHEA:40403]
  1-hexadecanoyl-2-(9Z-octadecenoyl)-sn-glycerol + ATP = 1-hexadecanoyl-2-(9Z-octadecenoyl)-sn-glycero-3-phosphate + ADP + H(+) [RHEA:43416]
  2-(9Z-octadecenoyl)-glycerol + ATP = 2-(9Z-octadecenoyl)-sn-glycero-3-phosphate + ADP + H(+) [RHEA:63328]
  1,2-dihexadecanoyl-sn-glycerol + ATP = 1,2-dihexadecanoyl-sn-glycero-3-phosphate + ADP + H(+) [RHEA:63324]
Member: diacylglycerol kinase (ATP) (EC 2.7.1.107); alkylglycerol kinase (EC 2.7.1.93). Genes: Dgkz (A0A6P7QNG5)
  1,2-di-(9Z-octadecenoyl)-sn-glycerol + ATP = 1,2-di-(9Z-octadecenoyl)-sn-glycero-3-phosphate + ADP + H(+) [RHEA:40327]
  a 1,2-diacyl-sn-glycerol + ATP = a 1,2-diacyl-sn-glycero-3-phosphate + ADP + H(+) [RHEA:10272]
  1-octadecanoyl-2-(5Z,8Z,11Z,14Z-eicosatetraenoyl)-sn-glycerol + ATP = 1-octadecanoyl-2-(5Z,8Z,11Z,14Z-eicosatetraenoyl)-sn-glycero-3-phosphate + ADP + H(+) [RHEA:40323]
  1,2-didecanoyl-sn-glycerol + ATP = 1,2-didecanoyl-sn-glycero-3-phosphate + ADP + H(+) [RHEA:43428]
  1-O-hexadecyl-sn-glycerol + ATP = 1-O-hexadecyl-sn-glycero-3-phosphate + ADP + H(+) [RHEA:41672]
  1-O-alkyl-2-acyl-sn-glycerol + ATP = 1-O-alkyl-2-acyl-sn-glycero-3-phosphate + ADP + H(+) [RHEA:44072]
  1-O-hexadecyl-2-acetyl-sn-glycerol + ATP = 1-O-hexadecyl-2-acetyl-sn-glycero-3-phosphate + ADP + H(+) [RHEA:41676]
  a 1-O-alkyl-sn-glycerol + ATP = a 1-O-alkyl-sn-glycero-3-phosphate + ADP + H(+) [RHEA:16937]
  1-O-hexadecyl-2-(9Z-octadecenoyl)-sn-glycerol + ATP = 1-O-hexadecyl-2-(9Z-octadecenoyl)-sn-glycero-3-phosphate + ADP + H(+) [RHEA:40407]
  1-O-hexadecyl-2-(5Z,8Z,11Z,14Z-eicosatetraenoyl)-sn-glycerol + ATP = 1-O-hexadecyl-2-(5Z,8Z,11Z,14Z-eicosatetraenoyl)-sn-glycero-3-phosphate + ADP + H(+) [RHEA:40403]
  1-hexadecanoyl-2-(9Z-octadecenoyl)-sn-glycerol + ATP = 1-hexadecanoyl-2-(9Z-octadecenoyl)-sn-glycero-3-phosphate + ADP + H(+) [RHEA:43416]
  1-eicosanoyl-2-(5Z,8Z,11Z,14Z)-eicosatetraenoyl-sn-glycerol + ATP = 1-eicosanoyl-2-(5Z,8Z,11Z,14Z)-eicosatetraenoyl-sn-glycero-3-phosphate + ADP + H(+) [RHEA:40331]
  1,2-di-(5Z,8Z,11Z,14Z)-eicosatetraenoyl-sn-glycerol + ATP = 1,2-di-(5Z,8Z,11Z,14Z)-eicosatetraenoyl-sn-glycero-3-phosphate + ADP + H(+) [RHEA:40351]
  1-hexadecanoyl-2-(5Z,8Z,11Z,14Z-eicosatetraenoyl)-sn-glycerol + ATP = 1-hexadecanoyl-2-(5Z,8Z,11Z,14Z-eicosatetraenoyl)-sn-glycero-3-phosphate + ADP + H(+) [RHEA:40335]
  1-(9Z-octadecenoyl)-2-hexadecanoyl-sn-glycerol + ATP = 1-(9Z)-octadecenoyl-2-hexadecanoyl-sn-glycero-3-phosphate + ADP + H(+) [RHEA:43420]
  1-octadecanoyl-2-(4Z,7Z,10Z,13Z,16Z,19Z-docosahexaenoyl)-sn-glycerol + ATP = 1-octadecanoyl-2-(4Z,7Z,10Z,13Z,16Z,19Z-docosahexaenoyl)-sn-glycero-3-phosphate + ADP + H(+) [RHEA:40359]
  1-octadecanoyl-2-(9Z-octadecenoyl)-sn-glycerol + ATP = 1-octadecanoyl-2-(9Z-octadecenoyl)-sn-glycero-3-phosphate + ADP + H(+) [RHEA:43424]
  1,2-ditetradecanoyl-sn-glycerol + ATP = 1,2-ditetradecanoyl-sn-glycero-3-phosphate + ADP + H(+) [RHEA:43444]
